Protein translocation > nucleus > nucleocytoplasmic transport > nuclear pore complex (NPC) > cytoplasmic filaments > nucleoporin (NUP214)
Tripterygium wilfordii, MapMan bin assignment (PLAZA 5.0)

Identifier: 23.5.1.1.7.1
Parent bin: Protein translocation > nucleus > nucleocytoplasmic transport > nuclear pore complex (NPC) > cytoplasmic filaments

Genes assigned to this bin (1):
- TWI34G1214
